Pathway: Glutathione metabolism - Bathymodiolus thermophilus thioautotrophic gill symbiont
KEGG pathway bthg00480
Organism: Bathymodiolus thermophilus thioautotrophic gill symbiont (Prokaryotes > Bacteria > other Gammaproteobacteria > unclassified Gammaproteobacteria)
Derived from the reference map by orthology, which does not show that the pathway is active here.
Class: Metabolism > Metabolism of other amino acids

## Glutathione biosynthesis, glutamate => glutathione (module M00118, complete in this genome)
Step 1: L-Glutamate => gamma-L-Glutamyl-L-cysteine. ATP + L-Glutamate + L-Cysteine <=> ADP + Orthophosphate + gamma-L-Glutamyl-L-cysteine (R00894, EC 6.3.2.2). Catalysed by glutamate---cysteine ligase: MS2017_0142.
Step 2: gamma-L-Glutamyl-L-cysteine => Glutathione. ATP + gamma-L-Glutamyl-L-cysteine + Glycine <=> ADP + Orthophosphate + Glutathione (R00497, EC 6.3.2.3). Catalysed by glutathione synthase: MS2017_2121.

## Further reactions
NADPH + Glutathione disulfide => NADP+ + Glutathione. 2 Glutathione + NADP+ <=> Glutathione disulfide + NADPH + H+ (R00115, EC 1.8.1.7). Catalysed by glutathione reductase (NADPH): MS2017_0433.
Cys-Gly => Glycine + L-Cysteine. Cys-Gly + H2O <=> L-Cysteine + Glycine (R00899, EC 3.4.11.1, 3.4.11.2). Catalysed by leucyl aminopeptidase: MS2017_1800; aminopeptidase N: MS2017_0859.
RX + Glutathione => R-S-Glutathione. RX + Glutathione <=> Halide + R-S-Glutathione (R03522, EC 2.5.1.18). Catalysed by glutathione S-transferase: MS2017_1590.
R-S-Cysteinylglycine => S-Substituted L-cysteine + Glycine. R-S-Cysteinylglycine + H2O <=> S-Substituted L-cysteine + Glycine (R04951, EC 3.4.11.1, 3.4.11.2). Catalysed by leucyl aminopeptidase: MS2017_1800; aminopeptidase N: MS2017_0859.
Glutathione => Glutathione disulfide. 2 Glutathione + ROOH <=> Glutathione disulfide + H2O + ROH (R12578, EC 1.11.1.27). Catalysed by glutathione-dependent peroxiredoxin: MS2017_1814.
NADP+ => NADPH. Isocitrate + NADP+ <=> 2-Oxoglutarate + CO2 + NADPH + H+ (R00267, EC 1.1.1.42). Catalysed by isocitrate dehydrogenase: MS2017_1392.

## Modules complete in this genome
Glutathione biosynthesis, glutamate => glutathione (M00118)
